Oxidative phosphorylation in Amycolatopsis echigonensis

Class: Energy metabolism. Proteins placed by automatic annotation (unreviewed entries).

Member: cytochrome-c oxidase (EC 7.1.1.9). Genes: ATK30_5490 (A0A2N3WL76), ATK30_5759 (A0A2N3WLX1), ATK30_7006 (A0A2N3WQE3), ATK30_0891 (A0A2N3X1B4), ATK30_0918 (A0A2N3X1C5)
  4 Fe(II)-[cytochrome c] + O2 + 8 H(+)(in) = 4 Fe(III)-[cytochrome c] + 2 H2O + 4 H(+)(out) [RHEA:11436]
